Pentose phosphate pathway in Bacillus nakamurai

Class: Carbohydrate degradation. Proteins placed by automatic annotation (unreviewed entries).

Sub-pathway: D-glyceraldehyde 3-phosphate and beta-D-fructose 6-phosphate from D-ribose 5-phosphate and D-xylulose 5-phosphate (non-oxidative stage)
Step 2 of 3: transaldolase (EC 2.2.1.2). Genes: tal (AXI58_01195, A0A150F4C2)
  D-sedoheptulose 7-phosphate + D-glyceraldehyde 3-phosphate = D-erythrose 4-phosphate + beta-D-fructose 6-phosphate [RHEA:17053]

Sub-pathway: D-ribulose 5-phosphate from D-glucose 6-phosphate (oxidative stage)
Step 1 of 3: glucose-6-phosphate dehydrogenase (NADP(+)) (EC 1.1.1.49); glucose-6-phosphate dehydrogenase [NAD(P)(+)] (EC 1.1.1.363). Genes: zwf (AXI58_10965, A0A150F940)
  D-glucose 6-phosphate + NADP(+) = 6-phospho-D-glucono-1,5-lactone + NADPH + H(+) [RHEA:15841]
Step 3 of 3: phosphogluconate dehydrogenase (NADP(+)-dependent, decarboxylating) (EC 1.1.1.44). Genes: AXI58_10960 (A0A150F8Z4)
  6-phospho-D-gluconate + NADP(+) = D-ribulose 5-phosphate + CO2 + NADPH [RHEA:10116]
